Organism: Mesorhizobium japonicum MAFF 303099, genome GCF_000009625.1 (Alphaproteobacteria); 14 of 16 orthologous groups of one pathway present.

- GltA, Citrate synthase (COG0372; EC 2.3.3.16): MAFF_RS03685 (WP_019858188.1, 442 aa), MAFF_RS16115 (WP_010911988.1, 362 aa), MAFF_RS16120 (WP_010911989.1, 379 aa)
  oxaloacetate + acetyl-CoA + H2O = citrate + CoA + H(+)
- AcnA, Aconitase A (COG1048; EC 4.2.1.3): MAFF_RS17930 (WP_010912359.1, 896 aa)
  citrate = D-threo-isocitrate
- Icd, Isocitrate dehydrogenase (COG0538; EC 1.1.1.42): MAFF_RS01235 (WP_010909079.1, 403 aa)
  D-threo-isocitrate + NADP(+) = 2-oxoglutarate + CO2 + NADPH
- LeuB, Isocitrate dehydrogenase (COG0473; EC 1.1.1.42): MAFF_RS18165 (WP_010912405.1, 367 aa), MAFF_RS28765 (WP_010914530.1, 347 aa)
  D-threo-isocitrate + NADP(+) = 2-oxoglutarate + CO2 + NADPH
- SucA, 2-oxoglutarate dehydrogenase complex, dehydrogenase (E1) component (COG0567; EC 1.2.4.2): MAFF_RS17805 (WP_010912332.1, 995 aa)
  N(6)-[(R)-lipoyl]-L-lysyl-[protein] + 2-oxoglutarate + H(+) = N(6)-[(R)-S(8)-succinyldihydrolipoyl]-L-lysyl-[protein] + CO2
- SucD, Succinyl-CoA synthetase, alpha subunit (COG0074; EC 6.2.1.5): MAFF_RS06465 (WP_010910079.1, 299 aa), MAFF_RS17815 (WP_010912334.1, 300 aa)
  succinate + ATP + CoA = succinyl-CoA + ADP + phosphate
- SucC, Succinyl-CoA synthetase, beta subunit (COG0045; EC 6.2.1.5): MAFF_RS06460 (WP_010910078.1, 394 aa), MAFF_RS17830 (WP_010912337.1, 397 aa)
  succinate + ATP + CoA = succinyl-CoA + ADP + phosphate
- SdhA, Succinate dehydrogenase, flavoprotein subunit (COG1053; EC 1.3.5.1): MAFF_RS17670 (WP_010912303.1, 602 aa), MAFF_RS35675 (WP_010915868.1, 578 aa)
  a quinone + succinate = fumarate + a quinol
- SdhB/FrdB, Succinate dehydrogenase, Fe-S protein subunit (COG0479; EC 1.3.5.1): MAFF_RS17660 (WP_010912301.1, 259 aa)
  a quinone + succinate = fumarate + a quinol
- TtdA, Fumarate hydratase class I, N-terminal domain (COG1951; EC 4.2.1.2): MAFF_RS24960 (WP_010913765.1, 514 aa)
  (S)-malate = fumarate + H2O
- FumA, Fumarate hydratase class I, C-terminal domain (COG1838; EC 4.2.1.2): MAFF_RS24960 (WP_010913765.1, 514 aa)
  (S)-malate = fumarate + H2O
- FumC, Fumarase hydratase, class II (COG0114; EC 4.2.1.2): MAFF_RS33220 (WP_010915411.1, 465 aa)
  (S)-malate = fumarate + H2O
- Mdh, Malate dehydrogenase (COG0039; EC 1.1.1.37): MAFF_RS17835 (WP_010912338.1, 322 aa)
  (S)-malate + NAD(+) = oxaloacetate + NADH + H(+)
- AllD, Malate dehydrogenase (COG2055; EC 1.1.1.37): MAFF_RS21285 (WP_010913027.1, 333 aa), MAFF_RS35325 (WP_044552135.1, 361 aa), MAFF_RS35790 (WP_010915858.1, 366 aa)
  (S)-malate + NAD(+) = oxaloacetate + NADH + H(+)
Not found in this genome: AcnB (COG1049), IcdM (COG2838)

Pathway or system: TCA cycle.
